EMBL GEMs Streptococcus macacae NCTC 11558: Cofactor and Prosthetic Group Biosynthesis
Organism: Streptococcus macacae NCTC 11558
63 reactions and 40 genes.
The model file names no subsystems; reactions are grouped by the subsystem or pathway that their identifiers have in BiGG, VMH, KEGG or MetaCyc, so a group may be only a fragment of its pathway.

- 4-amino-4-deoxychorismate → 4-Aminobenzoate + H+ + Pyruvate in the cytosol. 4-aminobenzoate synthase (EC 4.1.3.38), encoded by WP_003081696.1.
- 4-Aminobenzoate + 6-hydroxymethyl-dihydropterin pyrophosphate → Dihydropteroate + Diphosphate in the cytosol. Dihydropteroate synthase (EC 2.5.1.15), encoded by WP_003079844.1.
- ATP + Dihydropteroate + L-Glutamate → ADP + 7,8-Dihydrofolate + H+ + Phosphate in the cytosol. Dihydrofolate synthase (EC 6.3.2.17), encoded by WP_040841747.1.
- 7,8-Dihydrofolate + H+ + NADPH ⇌ NADP+ + 5,6,7,8-Tetrahydrofolate in the cytosol. Dihydrofolate reductase (EC 1.5.1.3), encoded by WP_040841742.1.
- Dethiobiotin + 2 Sulfur ⇌ Biotin + Hydrogen sulfide in the cytosol. Biotin synthase (EC 2.8.1.6), no gene assigned.
- FADH2 + 2 Fe3+ → FAD + 2 Fe2+ + 2 H+ in the cytosol. Fe(III) reduction, no gene assigned.
- FADH2 + 2 Fe2+ + 2 IscS with bound sulfur + IscU with bound [2Fe-2S] cluster → FAD + 6 H+ + 2 IscS sulfur acceptor protein + IscU with two bound [2Fe-2S] clusters in the cytosol. ISC [2Fe-2S] Synthesis II, encoded by WP_003081125.1 and WP_003082216.1.
- L-Cysteine + IscS sulfur acceptor protein → L-Alanine + IscS with bound sulfur in the cytosol. ISC Cysteine desulfuration, encoded by WP_003081125.1.
- L-Alanine + Pyridoxal 5'-phosphate → Pyridoxamine 5'-phosphate + Pyruvate in the cytosol. Alanine transaminase, encoded by WP_003082261.1.
- H2O + Pyridoxamine 5'-phosphate → Phosphate + Pyridoxamine in the cytosol. Hypothetical enyme (EC 3.1.3.74), encoded by WP_003081145.1.
- H2O + O2 + Pyridoxamine 5'-phosphate → Hydrogen peroxide + Ammonium + Pyridoxal 5'-phosphate in the cytosol. Pyridoxamine 5'-phosphate oxidase (EC 1.4.3.5), no gene assigned.
- D-Alanine + Pyridoxal 5'-phosphate → Pyridoxamine 5'-phosphate + Pyruvate in the cytosol. D-alanine transaminase, encoded by WP_003082261.1.
- H2O + Pyridoxal 5'-phosphate → Phosphate + Pyridoxal in the cytosol. Pyridoxal 5-phosphate phosphatase (EC 3.1.3.74), encoded by WP_003081145.1 or WP_003081524.1 or WP_003082067.1 or WP_081479333.1.
- ATP + Pyridoxal → ADP + H+ + Pyridoxal 5'-phosphate in the cytosol. Pyridoxal kinase (EC 2.7.1.35), no gene assigned.
- [2Fe-1S] desulfurated iron-sulfur cluster + IscS with bound sulfur + IscU scaffold protein → 4 H+ + IscS sulfur acceptor protein + IscU with bound [2Fe-2S] cluster in the cytosol. ISC [2Fe-2S] regeneration, encoded by WP_003081125.1 and WP_003082216.1.
- 4 H+ + IscU with bound [2Fe-2S] cluster → [2Fe-2S] iron-sulfur cluster + IscU scaffold protein in the cytosol. ISC [2Fe-2S] Transfer, encoded by WP_003081125.1 and WP_003082216.1.
- [2Fe-2S] iron-sulfur cluster + S-Adenosyl-L-methionine + Dethiobiotin → [2Fe-1S] desulfurated iron-sulfur cluster + Biotin + 5'-Deoxyadenosine + H+ + L-Methionine in the cytosol. Biotin synthase, no gene assigned.
- 5'-Deoxyadenosine + H2O → 5'-deoxyribose + Adenine in the cytosol. 5'-deoxyadenosine nuclosidase, encoded by WP_003082259.1.
- FADH2 + 2 H+ + IscU with two bound [2Fe-2S] clusters → FAD + IscU with bound [4Fe-4S] cluster in the cytosol. ISC [4Fe-4S] Reduction, encoded by WP_003081125.1 and WP_003082216.1.
- 4 H+ + IscU with bound [4Fe-4S] cluster → [4Fe-4S] iron-sulfur cluster + IscU scaffold protein in the cytosol. ISC [4Fe-4S] Transfer, encoded by WP_003081125.1 and WP_003082216.1.
- [4Fe-4S] iron-sulfur cluster + 2 S-Adenosyl-L-methionine + H+ + NAD+ + Octanoate (protein bound) → [2Fe-2S] iron-sulfur cluster + 2 5'-Deoxyadenosine + 2 Fe2+ + Lipoate (protein bound) + 2 L-Methionine + NADH in the cytosol. Lipoate synthase, no gene assigned.
- H+ + NADPH + Riboflavin → NADP+ + Reduced riboflavin in the cytosol. Flavin reductase (EC 1.5.1.41), encoded by WP_003080587.1.
- H+ + NADH + Riboflavin → NAD+ + Reduced riboflavin in the cytosol. Flavin reductase (NAD) (EC 1.5.1.41), encoded by WP_003080587.1.
- Oxidized glutathione + H+ + NADPH ⇌ 2 Reduced glutathione + NADP+ in the cytosol. Glutathione oxidoreductase (EC 1.8.1.7), encoded by WP_003080378.1.
- GTP + H2O → 2-Amino-4-hydroxy-6-(erythro-1,2,3-trihydroxypropyl)dihydropteridine triphosphate + Formate + H+ in the cytosol. GTP cyclohydrolase I (EC 3.5.4.16), encoded by WP_003081506.1.
- 2-Amino-4-hydroxy-6-(erythro-1,2,3-trihydroxypropyl)dihydropteridine triphosphate + H2O → Dihydroneopterin monophosphate + H+ + Diphosphate in the cytosol. Dihydroneopterin triphosphate pyrophosphatase (EC 3.6.1.67), encoded by WP_003078906.1 or WP_003081032.1.
- Dihydroneopterin monophosphate + H2O → Dihydroneopterin + Phosphate in the cytosol. Dihydroneopterin monophosphate dephosphorylase (EC 3.6.1.-), encoded by WP_003081032.1.
- Dihydroneopterin ⇌ 6-hydroxymethyl dihydropterin + Glycolaldehyde in the cytosol. Dihydroneopterin aldolase reversible (EC 4.1.2.25), encoded by WP_003082094.1.
- 6-hydroxymethyl dihydropterin + ATP → 6-hydroxymethyl-dihydropterin pyrophosphate + AMP + H+ in the cytosol. 6-hydroxymethyl-dihydropterin pyrophosphokinase (EC 2.7.6.3), encoded by WP_003080330.1.
- ATP + GTP → AMP + Guanosine 3'-diphosphate 5'-triphosphate + H+ in the cytosol. GTP diphosphokinase (EC 2.7.6.5), encoded by WP_003079551.1 or WP_003079807.1.
- Guanosine 3'-diphosphate 5'-triphosphate + H2O → GTP + Diphosphate in the cytosol. Guanosine 3'-diphosphate 5'-triphosphate 3'-diphosphatase (EC 3.1.7.2), no gene assigned.
- 4-Methyl-5-(2-hydroxyethyl)-thiazole + ATP → 4-Methyl-5-(2-phosphoethyl)-thiazole + ADP + H+ in the cytosol. Hydroxyethylthiazole kinase (EC 2.7.1.50), no gene assigned.
- 2-Methyl-4-amino-5-hydroxymethylpyrimidine diphosphate + 4-Methyl-5-(2-phosphoethyl)-thiazole + H+ → Diphosphate + Thiamin monophosphate in the cytosol. Thiamine-phosphate diphosphorylase (EC 2.5.1.3), no gene assigned.
- ATP + Thiamin monophosphate → ADP + Thiamine diphosphate in the cytosol. Thiamine-phosphate kinase (EC 2.7.4.16), no gene assigned.
- H2O + Thiamine diphosphate → H+ + Phosphate + Thiamin monophosphate in the cytosol. Thiamin pyrophosphatase (EC 3.6.1.15), encoded by WP_003080578.1.
- 4-Amino-5-hydroxymethyl-2-methylpyrimidine + ATP → 4-Amino-2-methyl-5-phosphomethylpyrimidine + ADP + H+ in the cytosol. Hydroxymethylpyrimidine kinase (ATP) (EC 2.7.1.49), encoded by WP_003079092.1.
- 4-Amino-2-methyl-5-phosphomethylpyrimidine + ATP → 2-Methyl-4-amino-5-hydroxymethylpyrimidine diphosphate + ADP in the cytosol. Phosphomethylpyrimidine kinase (EC 2.7.4.7), encoded by WP_003079092.1.
- 2-Methyl-4-amino-5-hydroxymethylpyrimidine diphosphate + H2O → 4-Amino-2-methyl-5-phosphomethylpyrimidine + H+ + Phosphate in the cytosol. 2-Methyl-4-amino-5-hydroxymethylpyrimidine diphosphatase, encoded by WP_003078510.1 or WP_003080578.1 or WP_081479333.1.
- Isopentenyl diphosphate ⇌ Dimethylallyl diphosphate in the cytosol. Isopentenyl-diphosphate D-isomerase (EC 5.3.3.2), encoded by WP_003078944.1.
- Dimethylallyl diphosphate + Isopentenyl diphosphate → Geranyl diphosphate + Diphosphate in the cytosol. Dimethylallyltranstransferase (EC 2.5.1.1), encoded by WP_003082348.1.
- Geranyl diphosphate + Isopentenyl diphosphate → Farnesyl diphosphate + Diphosphate in the cytosol. Geranyltranstransferase (EC 2.5.1.10), encoded by WP_003082348.1.
- Farnesyl diphosphate + 5 Isopentenyl diphosphate → All-trans-Octaprenyl diphosphate + 5 Diphosphate in the cytosol. Octaprenyl pyrophosphate synthase (EC 2.5.1.90), no gene assigned.
- 1,4-Dihydroxy-2-naphthoate + H+ + All-trans-Octaprenyl diphosphate → 2-Demethylmenaquinol 8 + CO2 + Diphosphate in the cytosol. 1,4-dihydroxy-2-naphthoate octaprenyltransferase (EC 2.5.1.74), no gene assigned.
- 2-Demethylmenaquinol 8 + S-Adenosyl-L-methionine → S-Adenosyl-L-homocysteine + H+ + Menaquinol 8 in the cytosol. S-adenosylmethione:2-demthylmenaquinole methyltransferase (menaquinone 8) (EC 2.1.1.163), no gene assigned.
- Farnesyl diphosphate + 8 Isopentenyl diphosphate → 8 Diphosphate + Undecaprenyl diphosphate in the cytosol. Undecaprenyl diphosphate synthase (EC 2.5.1, 2.5.1.31, 2.5.1.), encoded by WP_003081777.1.
- H2O + NAD+ → AMP + 2 H+ + NMN in the cytosol. NAD diphosphatase (EC 3.6.1.9), encoded by WP_003081981.1.
- ATP + H+ + NMN → NAD+ + Diphosphate in the cytosol. Nicotinamide-nucleotide adenylyltransferase (EC 2.7.7.18), encoded by WP_003082421.1.
- ATP + NAD+ → ADP + H+ + NADP+ in the cytosol. NAD kinase (EC 2.7.1.23), encoded by WP_081479314.1.
- H2O + NADP+ → NAD+ + Phosphate in the cytosol. NADP phosphatase (EC 3.1.3.-), no gene assigned.
- ATP + Deamino-NAD+ + Ammonium → AMP + H+ + NAD+ + Diphosphate in the cytosol. NAD synthase (nh3) (EC 6.3.1.5), encoded by WP_003080050.1.
- H2O + Nicotinamide → Nicotinate + Ammonium in the cytosol. Nicotinamidase (EC 3.5.1.19), encoded by WP_003078896.1.
- O-Succinylbenzoyl-CoA → CoA + 1,4-Dihydroxy-2-naphthoate in the cytosol. Naphthoate synthase (EC 4.1.3.36), no gene assigned.
- ATP + H+ + Octanoate (n-C8:0) → AMP + Octanoate (protein bound) + Diphosphate in the cytosol. Octanoate non-lipoylated apo domain ligase, encoded by WP_003082204.1.
- ATP + (R)-Pantothenate → D-4'-Phosphopantothenate + ADP + H+ in the cytosol. Pantothenate kinase (EC 2.7.1.33), encoded by WP_003078607.1.
- N-((R)-4-Phosphopantothenoyl)-L-cysteine + H+ → CO2 + Pantetheine 4'-phosphate in the cytosol. Phosphopantothenoylcysteine decarboxylase (EC 4.1.1.36), encoded by WP_003078624.1 or WP_003080152.1.
- ATP + H+ + Pantetheine 4'-phosphate → Dephospho-CoA + Diphosphate in the cytosol. Pantetheine-phosphate adenylyltransferase (EC 2.7.7.3), encoded by WP_003080699.1.
- ATP + Dephospho-CoA → ADP + CoA + H+ in the cytosol. Dephospho-CoA kinase (EC 2.7.1.24), encoded by WP_003078551.1.
- ATP + Riboflavin → ADP + FMN + H+ in the cytosol. Riboflavin kinase (EC 2.7.1.26), encoded by WP_040841759.1.
- ATP + FMN + H+ → FAD + Diphosphate in the cytosol. FMN adenylyltransferase (EC 2.7.7.2), encoded by WP_040841759.1.
- 4-Hydroxy-L-threonine + ATP → ADP + H+ + O-Phospho-4-hydroxy-L-threonine in the cytosol. 4-Hydroxy-L-threonine kinase (EC 2.7.1), no gene assigned.
- H2O + O-Phospho-4-hydroxy-L-threonine → 4-Hydroxy-L-threonine + Phosphate in the cytosol. 4-Hydroxy-L-threonine synthase (EC 4.2.3.1), encoded by WP_003080293.1.
- H2O + Pyridoxine 5'-phosphate → Phosphate + Pyridoxine in the cytosol. Pyridoxine 5-phosphate phosphatase (EC 3.1.3.74), encoded by WP_003081145.1 or WP_003082067.1.
- ATP + Pyridoxine → ADP + H+ + Pyridoxine 5'-phosphate in the cytosol. Pyridoxine kinase (EC 2.7.1.35), no gene assigned.

Genes: WP_003078510.1, WP_003080578.1, WP_081479333.1, WP_003080293.1, WP_003082259.1, WP_003081696.1, WP_003082261.1, WP_040841742.1, WP_040841747.1, WP_003082094.1, WP_003079844.1, WP_003082348.1, WP_003081032.1, WP_003078906.1, WP_003078551.1, WP_003080587.1, WP_040841759.1, WP_003080378.1, WP_003081506.1, WP_003079551.1, WP_003079807.1, WP_003079092.1, WP_003080330.1, WP_003081145.1, WP_003081125.1, WP_003082216.1, WP_003078944.1, WP_003081981.1, WP_081479314.1, WP_003080050.1, WP_003082421.1, WP_003078896.1, WP_003082204.1, WP_003082067.1, WP_003078607.1, WP_003078624.1, WP_003080152.1, WP_003080699.1, WP_003081524.1, WP_003081777.1